One subsystem of AGORA2 Bacteroides pyogenes DSM20611, a genome-scale metabolic model of Bacteroides pyogenes DSM20611, version 2.01: 19 reactions and 14 genes.

1. R07384
   CMP + 2 H+ + Plasmenylethanolamine <-> 1-Alkenyl-2-acylglycerol + CDP-ethanolamine(1-)  (cytosol)
   Genes: g.207059.CDS.1462

2. Ethanolamine ammonia-lyase, EC 4.3.1.7
   Ethanolamine -> Acetaldehyde + Ammonium  (cytosol)
   Genes: g.207059.CDS.543

3. glucosamine-1-phosphate N-acetyltransferase, EC 2.3.1.157
   Acetyl-CoA + D-Glucosamine 1-phosphate -> N-Acetyl-D-glucosamine 1-phosphate + CoA + H+  (cytosol)

4. phosphoglucosamine mutase, EC 5.4.2.10
   D-Glucosamine 1-phosphate <-> D-Glucosamine 6-phosphate  (cytosol)
   Genes: g.207059.CDS.2496

5. Stearoyl-glycerol-3-phosphate O-acyltransferase
   Glycerol 3-phosphate + Stearoyl-CoA (n-C18:0CoA) -> 1-octadecanoyl-sn-glycerol 3-phosphate + CoA  (cytosol)

6. DTDP-4-Dehydrorhamnose 3, 5-Epimerase, EC 5.1.3.13
   dTDP-4-dehydro-6-deoxy-alpha-D-glucose(2-) -> dTDP-4-dehydro-6-deoxy-L-mannose(2-)  (cytosol)
   Genes: g.207059.CDS.2345

7. UDP-N-acetylenolpyruvoylglucosamine reductase, EC 1.1.1.158
   H+ + NADPH + UDP-N-acetyl-3-O-(1-carboxyvinyl)-D-glucosamine -> NADP+ + UDP-N-acetylmuramate  (cytosol)
   Genes: g.207059.CDS.2898

8. UDP-N-acetylmuramoyl-L-alanine synthetase, EC 6.3.2.8
   L-alanine + ATP + UDP-N-acetylmuramate -> ADP + H+ + phosphate + UDP-N-acetylmuramoyl-L-alanine  (cytosol)
   Genes: g.207059.CDS.1104

9. UDP-N-acetylmuramoyl-L-alanyl-D-glutamate synthetase, EC 6.3.2.9
   ATP + D-Glutamate + UDP-N-acetylmuramoyl-L-alanine -> ADP + H+ + phosphate + UDP-N-acetylmuramoyl-L-alanyl-D-glutamate  (cytosol)
   Genes: g.207059.CDS.1178

10. UDP-N-acetylmuramoyl-L-alanyl-D-glutamyl-meso-2,6-diaminopimelate synthetase, EC 6.3.2.13
   meso-2,6-Diaminoheptanedioate + ATP + UDP-N-acetylmuramoyl-L-alanyl-D-glutamate -> ADP + H+ + phosphate + UDP-N-acetylmuramoyl-L-alanyl-D-gamma-glutamyl-meso-2,6-diaminopimelate  (cytosol)
   Genes: g.207059.CDS.1627

11. UDP-N-acetylmuramoyl-L-alanyl-D-glutamyl-meso-2,6-diaminopimeloyl-D-alanyl-D-alanine synthetase, EC 6.3.2.15
   D-Alanyl-D-alanine + ATP + UDP-N-acetylmuramoyl-L-alanyl-D-gamma-glutamyl-meso-2,6-diaminopimelate -> ADP + H+ + phosphate + UDP-N-acetylmuramoyl-L-alanyl-D-glutamyl-meso-2,6-diaminopimeloyl-D-alanyl-D-alanine  (cytosol)
   Genes: g.207059.CDS.2383 or g.207059.CDS.1423

12. phospho-N-acetylmuramoyl-pentapeptide-transferase (meso-2,6-diaminopimelate), EC 2.7.8.13
   Undecaprenyl phosphate + UDP-N-acetylmuramoyl-L-alanyl-D-glutamyl-meso-2,6-diaminopimeloyl-D-alanyl-D-alanine -> Undecaprenyl-diphospho-N-acetylmuramoyl-L-alanyl-D-glutamyl-meso-2,6-diaminopimeloyl-D-alanyl-D-alanine + UMP  (cytosol)
   Genes: g.207059.CDS.1462

13. UDP-N-acetylglucosamine-N-acetylmuramyl-(pentapeptide)pyrophosphoryl-undecaprenol N-acetylglucosamine transferase, EC 2.4.1.227
   UDP-N-acetyl-alpha-D-glucosamine(2-) + Undecaprenyl-diphospho-N-acetylmuramoyl-L-alanyl-D-glutamyl-meso-2,6-diaminopimeloyl-D-alanyl-D-alanine -> H+ + Undecaprenyl-diphospho-N-acetylmuramoyl-(N-acetylglucosamine)-L-ala-D-glu-meso-2,6-diaminopimeloyl-D-ala-D-ala + UDP  (cytosol)
   Genes: g.207059.CDS.1243

14. Peptidoglycan subunit synthesis
   Peptidoglycan polymer (n-1 subunits) + H+ + Undecaprenyl-diphospho-N-acetylmuramoyl-(N-acetylglucosamine)-L-ala-D-glu-meso-2,6-diaminopimeloyl-D-ala-D-ala -> Peptidoglycan polymer (n subunits) + CO2 + Undecaprenyl diphosphate  (cytosol)
   Genes: g.207059.CDS.963

15. undecaprenyl-diphosphatase, EC 3.6.1.27
   H2O + Undecaprenyl diphosphate -> H+ + phosphate + Undecaprenyl phosphate  (cytosol)
   Genes: g.207059.CDS.938

16. phospho-N-acetylmuramoyl-pentapeptide-transferase (gamma-glutamate), EC 2.7.8.13
   UDP-N-acetylmuramoyl-L-alanyl-gamma-D-glutamyl-L-lysyl-D-alanyl-D-alanine + Undecaprenyl phosphate -> Undecaprenyl-diphospho-N-acetylmuramoyl-L-alanyl-gamma-D-glutamyl-L-lysyl-D-alanyl-D-alanine + UMP  (cytosol)
   Genes: g.207059.CDS.1462

17. UDP-N-acetylglucosamine-N-acetylmuramyl-(pentapeptide)pyrophosphoryl-undecaprenol N-acetylglucosamine transferase, EC 2.4.1.227
   Undecaprenyl-diphospho-N-acetylmuramoyl-L-alanyl-gamma-D-glutamyl-L-lysyl-D-alanyl-D-alanine + UDP-N-acetyl-alpha-D-glucosamine(2-) -> H+ + Undecaprenyl-diphospho-N-acetylmuramoyl-(N-acetylglucosamine)-L-alanyl-gamma-D-glutamyl-L-lysyl-D-alanyl-D-alanine + UDP  (cytosol)
   Genes: g.207059.CDS.1243

18. Undecaprenyl diphosphate synthase, EC 2.5.1.31
   Farnesyl diphosphate + 8 Isopentenyl diphosphate -> 8 Diphosphate + Undecaprenyl diphosphate  (cytosol)

19. URFGTT, EC 2.1.1.-
   2-Octaprenyl-6-methoxy-1,4-benzoquinone + S-Adenosyl-L-methionine -> 2-Octaprenyl-3-methyl-6-methoxy-1,4-benzoquinone + S-Adenosyl-L-homocysteine + H+  (cytosol)
   Genes: g.207059.CDS.1161

Genes: g.207059.CDS.1462, g.207059.CDS.543, g.207059.CDS.963, g.207059.CDS.2496, g.207059.CDS.2345, g.207059.CDS.1627, g.207059.CDS.1243, g.207059.CDS.1178, g.207059.CDS.1104, g.207059.CDS.2898, g.207059.CDS.938, g.207059.CDS.2383, g.207059.CDS.1423, g.207059.CDS.1161

Subsystem: Cell wall biosynthesis